7-cyano-7-deazaguanine biosynthesis in Rhizobium grahamii

Class: Purine metabolism. Proteins placed by automatic annotation (unreviewed entries).

Member: 6-carboxytetrahydropterin synthase (EC 4.1.2.50). Genes: queD (FZ934_13365, A0A5Q0C729)
  7,8-dihydroneopterin 3'-triphosphate + H2O = 6-carboxy-5,6,7,8-tetrahydropterin + triphosphate + acetaldehyde + 2 H(+) [RHEA:27966]
Member: 7-carboxy-7-deazaguanine synthase (EC 4.3.99.3). Genes: queE (FZ934_13360, A0A5Q0CBP7)
  6-carboxy-5,6,7,8-tetrahydropterin + H(+) = 7-carboxy-7-carbaguanine + NH4(+) [RHEA:27974]
Member: 7-cyano-7-deazaguanine synthase (EC 6.3.4.20). Genes: queC (FZ934_13370, A0A5Q0C7A4)
  7-carboxy-7-carbaguanine + NH4(+) + 2 ATP = 7-cyano-7-carbaguanine + 2 AMP + 2 diphosphate + 2 H(+) [RHEA:27982]
